# LPERR03G29570 targets

Organism: Leersia perrieri
Source: PlantRegMap
Method: promoter scan with the factor's binding motif, no further support

Genes with the motif in their promoter (489):
EPlLPEG00000000027, EPlLPEG00000000260, EPlLPEG00000000657, EPlLPEG00000000741, EPlLPEG00000000752, EPlLPEG00000001069, EPlLPEG00000001178, EPlLPEG00000001252, EPlLPEG00000001290, EPlLPEG00000001446, EPlLPEG00000001458, EPlLPEG00000001565, EPlLPEG00000001603, EPlLPEG00000001739, EPlLPEG00000001835, EPlLPEG00000001987, LPERR01G00730, LPERR01G01330, LPERR01G01860, LPERR01G02060, LPERR01G02900, LPERR01G04910, LPERR01G05000, LPERR01G05800, LPERR01G05850,
LPERR01G05860, LPERR01G06770, LPERR01G07210, LPERR01G08820, LPERR01G09750, LPERR01G09820, LPERR01G10640, LPERR01G10690, LPERR01G11000, LPERR01G11560, LPERR01G11570, LPERR01G11760, LPERR01G13000, LPERR01G13290, LPERR01G14070, LPERR01G14710, LPERR01G14890, LPERR01G14990, LPERR01G16090, LPERR01G16610, LPERR01G17480, LPERR01G19900, LPERR01G19930, LPERR01G20160, LPERR01G20910,
LPERR01G20920, LPERR01G21150, LPERR01G22780, LPERR01G23110, LPERR01G23140, LPERR01G26440, LPERR01G26910, LPERR01G27880, LPERR01G28670, LPERR01G29310, LPERR01G30400, LPERR01G30410, LPERR01G30630, LPERR01G31160, LPERR01G31800, LPERR01G32410, LPERR01G33060, LPERR01G33650, LPERR01G34690, LPERR01G35210, LPERR01G35270, LPERR01G35280, LPERR01G36640, LPERR01G37440, LPERR01G38080,
LPERR01G39150, LPERR01G39220, LPERR01G39280, LPERR01G39340, LPERR01G39890, LPERR02G00040, LPERR02G00390, LPERR02G00510, LPERR02G00760, LPERR02G01480, LPERR02G01570, LPERR02G02280, LPERR02G02350, LPERR02G04470, LPERR02G04660, LPERR02G05130, LPERR02G05270, LPERR02G05500, LPERR02G05750, LPERR02G08460, LPERR02G09120, LPERR02G09650, LPERR02G09660, LPERR02G09670, LPERR02G10270,
LPERR02G10600, LPERR02G11230, LPERR02G11500, LPERR02G11740, LPERR02G12020, LPERR02G12520, LPERR02G13680, LPERR02G13920, LPERR02G14010, LPERR02G14450, LPERR02G14490, LPERR02G14570, LPERR02G14760, LPERR02G15740, LPERR02G15790, LPERR02G16890, LPERR02G17080, LPERR02G17100, LPERR02G17180, LPERR02G17450, LPERR02G17590, LPERR02G19970, LPERR02G20080, LPERR02G20290, LPERR02G20860,
LPERR02G21230, LPERR02G22560, LPERR02G23080, LPERR02G23400, LPERR02G23560, LPERR02G24250, LPERR02G24370, LPERR02G24450, LPERR02G26360, LPERR02G27760, LPERR02G28000, LPERR02G28750, LPERR02G29510, LPERR02G30040, LPERR03G00520, LPERR03G00650, LPERR03G01430, LPERR03G02180, LPERR03G02270, LPERR03G04020, LPERR03G04050, LPERR03G04110, LPERR03G04420, LPERR03G04710, LPERR03G04860,
LPERR03G05210, LPERR03G05590, LPERR03G05690, LPERR03G06520, LPERR03G07340, LPERR03G08150, LPERR03G08200, LPERR03G08240, LPERR03G10680, LPERR03G11210, LPERR03G11410, LPERR03G12120, LPERR03G12290, LPERR03G12710, LPERR03G13620, LPERR03G14280, LPERR03G14360, LPERR03G14780, LPERR03G14820, LPERR03G14990, LPERR03G15190, LPERR03G16810, LPERR03G17280, LPERR03G18260, LPERR03G18700,
LPERR03G19240, LPERR03G21640, LPERR03G21750, LPERR03G22250, LPERR03G22630, LPERR03G22760, LPERR03G24030, LPERR03G24720, LPERR03G27310, LPERR03G27460, LPERR03G27940, LPERR03G28230, LPERR03G28660, LPERR03G29460, LPERR03G30190, LPERR03G30920, LPERR03G31460, LPERR03G31590, LPERR03G32280, LPERR03G32310, LPERR03G32730, LPERR03G34170, LPERR03G34390, LPERR04G00060, LPERR04G00170,
LPERR04G00250, LPERR04G03200, LPERR04G03690, LPERR04G03760, LPERR04G04150, LPERR04G04160, LPERR04G04180, LPERR04G05140, LPERR04G05780, LPERR04G06990, LPERR04G07160, LPERR04G07510, LPERR04G08390, LPERR04G08550, LPERR04G08660, LPERR04G09910, LPERR04G09920, LPERR04G11160, LPERR04G12060, LPERR04G14280, LPERR04G19070, LPERR04G19470, LPERR04G19840, LPERR04G20060, LPERR04G21070,
LPERR04G21990, LPERR04G22030, LPERR04G22250, LPERR04G22260, LPERR04G23190, LPERR04G24060, LPERR04G24560, LPERR04G24570, LPERR04G25740, LPERR04G26280, LPERR05G00060, LPERR05G01030, LPERR05G01080, LPERR05G01710, LPERR05G02290, LPERR05G02920, LPERR05G02930, LPERR05G04200, LPERR05G04810, LPERR05G05040, LPERR05G07170, LPERR05G09130, LPERR05G09680, LPERR05G09730, LPERR05G11650,
LPERR05G11790, LPERR05G13500, LPERR05G14270, LPERR05G14380, LPERR05G14650, LPERR05G15040, LPERR05G15260, LPERR05G17000, LPERR05G17030, LPERR05G17240, LPERR05G17840, LPERR05G18540, LPERR05G18670, LPERR05G18780, LPERR05G19690, LPERR05G20650, LPERR05G21840, LPERR05G23250, LPERR05G23410, LPERR05G23710, LPERR05G23840, LPERR06G00540, LPERR06G01010, LPERR06G01720, LPERR06G02180,
LPERR06G02560, LPERR06G03410, LPERR06G03960, LPERR06G04190, LPERR06G04410, LPERR06G04730, LPERR06G05320, LPERR06G06200, LPERR06G06430, LPERR06G06480, LPERR06G06780, LPERR06G07200, LPERR06G07520, LPERR06G07870, LPERR06G09920, LPERR06G10690, LPERR06G12530, LPERR06G14330, LPERR06G14430, LPERR06G14440, LPERR06G15700, LPERR06G16330, LPERR06G17020, LPERR06G17140, LPERR06G17410,
LPERR06G17520, LPERR06G17900, LPERR06G19020, LPERR06G19270, LPERR06G19670, LPERR06G20130, LPERR06G21060, LPERR06G23750, LPERR07G00050, LPERR07G00060, LPERR07G01420, LPERR07G01570, LPERR07G02820, LPERR07G03840, LPERR07G04160, LPERR07G06100, LPERR07G06180, LPERR07G07250, LPERR07G07560, LPERR07G08080, LPERR07G09750, LPERR07G09820, LPERR07G10540, LPERR07G10920, LPERR07G11590,
LPERR07G11780, LPERR07G12600, LPERR07G13360, LPERR07G14260, LPERR07G14330, LPERR07G14870, LPERR07G15770, LPERR07G15810, LPERR07G17110, LPERR07G17140, LPERR07G17200, LPERR07G17360, LPERR07G17500, LPERR07G17730, LPERR07G18100, LPERR07G18720, LPERR07G19650, LPERR07G20250, LPERR07G20310, LPERR07G20920, LPERR07G21210, LPERR07G21500, LPERR07G22030, LPERR07G22270, LPERR07G22650,
LPERR07G23300, LPERR07G23580, LPERR07G23830, LPERR07G24160, LPERR08G00280, LPERR08G01030, LPERR08G01120, LPERR08G01390, LPERR08G01410, LPERR08G02860, LPERR08G03570, LPERR08G03860, LPERR08G04310, LPERR08G04610, LPERR08G05520, LPERR08G06260, LPERR08G06340, LPERR08G06950, LPERR08G08340, LPERR08G12280, LPERR08G14250, LPERR08G14900, LPERR08G14980, LPERR08G15070, LPERR08G17940,
LPERR08G18600, LPERR08G19270, LPERR08G20470, LPERR08G20710, LPERR09G02010, LPERR09G02170, LPERR09G03830, LPERR09G03970, LPERR09G04940, LPERR09G05750, LPERR09G06230, LPERR09G06310, LPERR09G06490, LPERR09G07940, LPERR09G08890, LPERR09G09110, LPERR09G09240, LPERR09G09460, LPERR09G10780, LPERR09G10800, LPERR09G11660, LPERR09G11730, LPERR09G12140, LPERR09G12550, LPERR09G13290,
LPERR09G14530, LPERR09G14690, LPERR09G14760, LPERR09G16300, LPERR10G00960, LPERR10G01590, LPERR10G02220, LPERR10G02620, LPERR10G02800, LPERR10G04010, LPERR10G07230, LPERR10G07370, LPERR10G08390, LPERR10G11220, LPERR10G12290, LPERR10G12370, LPERR10G12770, LPERR10G13050, LPERR10G13130, LPERR10G13840, LPERR10G14090, LPERR10G15580, LPERR11G00890, LPERR11G01030, LPERR11G01260,
LPERR11G01750, LPERR11G02100, LPERR11G03870, LPERR11G05650, LPERR11G05780, LPERR11G06040, LPERR11G06510, LPERR11G06810, LPERR11G06990, LPERR11G07070, LPERR11G07210, LPERR11G07700, LPERR11G08010, LPERR11G08870, LPERR11G10110, LPERR11G10160, LPERR11G10960, LPERR11G11200, LPERR11G11560, LPERR11G11590, LPERR11G11960, LPERR11G12040, LPERR11G12320, LPERR11G13100, LPERR11G13780,
LPERR11G15480, LPERR11G16240, LPERR11G16490, LPERR11G16560, LPERR11G17370, LPERR11G17620, LPERR11G18470, LPERR11G19990, LPERR11G20480, LPERR12G02440, LPERR12G02770, LPERR12G02870, LPERR12G03460, LPERR12G04080, LPERR12G04160, LPERR12G04440, LPERR12G05080, LPERR12G05680, LPERR12G06080, LPERR12G07020, LPERR12G07830, LPERR12G10290, LPERR12G10620, LPERR12G11390, LPERR12G11730,
LPERR12G12430, LPERR12G12640, LPERR12G13350, LPERR12G13710, LPERR12G14230, LPERR12G14430, LPERR12G14570, LPERR12G14770, LPERR12G14800, LPERR12G15250, LPERR12G15290, LPERR12G15620, LPERR12G15830, LPERR12G16890
